Vegetative structure development

Organism: Papaver somniferum
Source: Plant Reactome R-PSO-9031670; GO: developmental vegetative growth (GO:0080186)

Inferred computationally, by protein orthology, from the curated rice pathway; names of forms and residue numbers follow that pathway's proteins.

Parent pathway: Growth and developmental processes
Sub-pathways:
- Regulation of leaf development
- Root structure development

Members (sub-pathways included) (61): C5167_031691, C5167_034022, C5167_048584, LOC113273653, LOC113273656, LOC113273660, LOC113276595, LOC113277552, LOC113278808, LOC113278810, LOC113278814, LOC113280939, LOC113284151, LOC113284458, LOC113288445, LOC113288684, LOC113289913, LOC113294579, LOC113295249, LOC113297448, LOC113297736, LOC113301319, LOC113301374, LOC113301669, LOC113301871, LOC113302530, LOC113302706, LOC113306858, LOC113308994, LOC113309413, LOC113309623, LOC113313349, LOC113313812, LOC113313953, LOC113316832, LOC113318039, LOC113318143, LOC113318329, LOC113318488, LOC113319001, LOC113319287, LOC113321047, LOC113321798, LOC113321929, LOC113321964, LOC113322796, LOC113346708, LOC113347719, LOC113348136, LOC113348497, LOC113348775, LOC113349231, LOC113349586, LOC113350248, LOC113350451, LOC113355598, LOC113356190, LOC113357152, LOC113357440, LOC113358222, LOC113358420